L-lysine biosynthesis via DAP pathway in Pandoraea morbifera

Class: Amino-acid biosynthesis. Proteins placed by automatic annotation (unreviewed entries).

Sub-pathway: (S)-tetrahydrodipicolinate from L-aspartate
Step 1 of 4: aspartate kinase (EC 2.7.2.4). Genes: PMO31116_04613 (A0A5E4YQZ9)
  L-aspartate + ATP = 4-phospho-L-aspartate + ADP [RHEA:23776]
Step 2 of 4: aspartate-semialdehyde dehydrogenase (EC 1.2.1.11). Genes: asd (PMO31116_02625, A0A5E4VHP5)
  L-aspartate 4-semialdehyde + phosphate + NADP(+) = 4-phospho-L-aspartate + NADPH + H(+) [RHEA:24284]
Step 3 of 4: 4-hydroxy-tetrahydrodipicolinate synthase (EC 4.3.3.7). Genes: dapA (PMO31116_00341, A0A5E4RVF2), PMO31116_00753 (A0A5E4SGK4), dapA (PMO31116_02558, A0A5E4VEJ0), dapA_4 (PMO31116_02976, A0A5E4W1C4)
  L-aspartate 4-semialdehyde + pyruvate = (2S,4S)-4-hydroxy-2,3,4,5-tetrahydrodipicolinate + H2O + H(+) [RHEA:34171]
Step 4 of 4: 4-hydroxy-tetrahydrodipicolinate reductase (EC 1.17.1.8). Genes: dapB (PMO31116_01901, A0A5E4UAR1)
  (S)-2,3,4,5-tetrahydrodipicolinate + NADP(+) + H2O = (2S,4S)-4-hydroxy-2,3,4,5-tetrahydrodipicolinate + NADPH + H(+) [RHEA:35331]
  (S)-2,3,4,5-tetrahydrodipicolinate + NAD(+) + H2O = (2S,4S)-4-hydroxy-2,3,4,5-tetrahydrodipicolinate + NADH + H(+) [RHEA:35323]

Sub-pathway: LL-2,6-diaminopimelate from (S)-tetrahydrodipicolinate (succinylase route)
Step 1 of 3: 2,3,4,5-tetrahydropyridine-2,6-dicarboxylate N-succinyltransferase (EC 2.3.1.117). Genes: dapD (PMO31116_03448, A0A5E4WT11)
  (S)-2,3,4,5-tetrahydrodipicolinate + succinyl-CoA + H2O = (S)-2-succinylamino-6-oxoheptanedioate + CoA [RHEA:17325]
Step 3 of 3: succinyl-diaminopimelate desuccinylase (EC 3.5.1.18). Genes: dapE (PMO31116_03446, A0A5E4WSG2)
  N-succinyl-(2S,6S)-2,6-diaminopimelate + H2O = (2S,6S)-2,6-diaminopimelate + succinate [RHEA:22608]

Sub-pathway: DL-2,6-diaminopimelate from LL-2,6-diaminopimelate
Step 1 of 1: diaminopimelate epimerase (EC 5.1.1.7). Genes: dapF (PMO31116_01401, A0A5E4TII3)
  (2S,6S)-2,6-diaminopimelate = meso-2,6-diaminopimelate [RHEA:15393]

Sub-pathway: L-lysine from DL-2,6-diaminopimelate
Step 1 of 1: diaminopimelate decarboxylase (EC 4.1.1.20). Genes: lysA (PMO31116_03727, A0A5E4XAH8)
  meso-2,6-diaminopimelate + H(+) = L-lysine + CO2 [RHEA:15101]
